A KEGG organism pathway
Organism: Clostridium saccharobutylicum (Prokaryotes > Bacteria > Clostridia > Clostridium)
Derived from the reference map by orthology, which does not show that the pathway is active here.

[Reactions]
  (S)-3-Hydroxybutanoyl-CoA => Acetoacetyl-CoA. (S)-3-Hydroxybutanoyl-CoA + NADP+ <=> Acetoacetyl-CoA + NADPH + H+ (R01976, EC 1.1.1.157). Catalysed by 3-hydroxybutyryl-CoA dehydrogenase: hbd (CLSA_c03600).
  Acetoacetyl-CoA => Acetyl-CoA. 2 Acetyl-CoA <=> CoA + Acetoacetyl-CoA (R00238, EC 2.3.1.9). Catalysed by acetyl-CoA C-acetyltransferase: thlA (CLSA_c05080), vraB (CLSA_c28130).

Name of this pathway: Benzoate degradation - Clostridium saccharobutylicum
KEGG pathway csb00362
Class: Metabolism > Xenobiotics biodegradation and metabolism
